Lipoprotein biosynthesis (signal peptide cleavage) in Ferrimonas sediminum

Class: Protein modification. Proteins placed by automatic annotation (unreviewed entries).

Other members. Genes: lspA (SAMN04488540_11958, A0A1G8ZBF2)
